A KEGG organism pathway
Organism: Zygosaccharomyces rouxii (Eukaryotes > Fungi > Ascomycetes > Saccharomycetes)
Projected from a reference pathway through KEGG orthologs, so not all of it need apply to this organism.

Reaction sequence 1:
1) Acetyl-CoA <=> Acetoacetyl-CoA. 2 Acetyl-CoA <=> CoA + Acetoacetyl-CoA (R00238, EC 2.3.1.9). Catalysed by acetyl-CoA C-acetyltransferase: ZYRO0A02728g.
2) Acetoacetyl-CoA + Acetyl-CoA => (S)-3-Hydroxy-3-methylglutaryl-CoA. (S)-3-Hydroxy-3-methylglutaryl-CoA + CoA <=> Acetyl-CoA + H2O + Acetoacetyl-CoA (R01978, EC 2.3.3.10). Catalysed by hydroxymethylglutaryl-CoA synthase: ZYRO0A00770g.
3) (S)-3-Hydroxy-3-methylglutaryl-CoA => (R)-Mevalonate. (R)-Mevalonate + CoA + 2 NADP+ <=> (S)-3-Hydroxy-3-methylglutaryl-CoA + 2 NADPH + 2 H+ (R02082, EC 1.1.1.34). Catalysed by hydroxymethylglutaryl-CoA reductase (NADPH): ZYRO0B14696g.
4) (R)-Mevalonate => (R)-5-Phosphomevalonate. ATP + (R)-Mevalonate <=> ADP + (R)-5-Phosphomevalonate (R02245, EC 2.7.1.36). Catalysed by mevalonate kinase: ZYRO0F09328g.
5) (R)-5-Phosphomevalonate => (R)-5-Diphosphomevalonate. ATP + (R)-5-Phosphomevalonate <=> ADP + (R)-5-Diphosphomevalonate (R03245, EC 2.7.4.2). Catalysed by phosphomevalonate kinase: ZYRO0A06072g.
6) (R)-5-Diphosphomevalonate => Isopentenyl diphosphate. ATP + (R)-5-Diphosphomevalonate <=> ADP + Orthophosphate + Isopentenyl diphosphate + CO2 (R01121, EC 4.1.1.33). Catalysed by diphosphomevalonate decarboxylase: ZYRO0D17270g.
7) Isopentenyl diphosphate <=> Dimethylallyl diphosphate (R01123, EC 5.3.3.2). Catalysed by isopentenyl-diphosphate Delta-isomerase: ZYRO0F10846g.

Reaction sequence 2:
1) Dimethylallyl diphosphate + Isopentenyl diphosphate => Geranyl diphosphate. Dimethylallyl diphosphate + Isopentenyl diphosphate <=> Diphosphate + Geranyl diphosphate (R01658, EC 2.5.1.1). Catalysed by farnesyl diphosphate synthase: ZYRO0G18634g; geranylgeranyl diphosphate synthase, type III: ZYRO0D04070g.
2) Geranyl diphosphate + Isopentenyl diphosphate => trans,trans-Farnesyl diphosphate. Geranyl diphosphate + Isopentenyl diphosphate <=> Diphosphate + trans,trans-Farnesyl diphosphate (R02003, EC 2.5.1.10). Catalysed by farnesyl diphosphate synthase: ZYRO0G18634g; geranylgeranyl diphosphate synthase, type III: ZYRO0D04070g.
3) trans,trans-Farnesyl diphosphate + Isopentenyl diphosphate => Geranylgeranyl diphosphate. trans,trans-Farnesyl diphosphate + Isopentenyl diphosphate <=> Diphosphate + Geranylgeranyl diphosphate (R02061, EC 2.5.1.29). Catalysed by geranylgeranyl diphosphate synthase, type III: ZYRO0D04070g.

Further reactions:
* trans-Anhydromevalonate 5-phosphate => Isopentenyl phosphate. trans-Anhydromevalonate 5-phosphate <=> Isopentenyl phosphate + CO2 (R12895, EC 4.1.1.126). Catalysed by flavin prenyltransferase: ZYRO0E10406g.
* trans,trans-Farnesyl diphosphate => ditrans,polycis-Polyprenyl diphosphate. trans,trans-Farnesyl diphosphate + n Isopentenyl diphosphate <=> ditrans,polycis-Polyprenyl diphosphate + n Diphosphate (R05556, EC 2.5.1.87). Catalysed by ditrans,polycis-polyprenyl diphosphate synthase: ZYRO0A04598g, ZYRO0G02662g; dehydrodolichyl diphosphate syntase complex subunit NUS1: ZYRO0F05764g.
* trans,trans-Farnesyl diphosphate => all-trans-Hexaprenyl diphosphate. trans,trans-Farnesyl diphosphate + 3 Isopentenyl diphosphate <=> all-trans-Hexaprenyl diphosphate + 3 Diphosphate (R09245, EC 2.5.1.83). Catalysed by hexaprenyl diphosphate synthase: ZYRO0A04620g.
* trans,trans-Farnesyl diphosphate => S-Farnesyl protein. trans,trans-Farnesyl diphosphate + Protein-cysteine <=> S-Farnesyl protein + Diphosphate (R09844, EC 2.5.1.58). Catalysed by protein farnesyltransferase subunit beta: ZYRO0A07898g; protein farnesyltransferase/geranylgeranyltransferase type-1 subunit alpha: ZYRO0D00660g.
* S-Farnesyl protein => Protein C-terminal S-farnesyl-L-cysteine. S-Farnesyl protein + H2O <=> Protein C-terminal S-farnesyl-L-cysteine + Peptide (R09845, EC 3.4.24.84). Catalysed by STE24 endopeptidase: ZYRO0D01892g; intramembrane prenyl-peptidase: ZYRO0G14014g.
* Protein C-terminal S-farnesyl-L-cysteine => Protein C-terminal S-farnesyl-L-cysteine methyl ester. S-Adenosyl-L-methionine + Protein C-terminal S-farnesyl-L-cysteine <=> S-Adenosyl-L-homocysteine + Protein C-terminal S-farnesyl-L-cysteine methyl ester (R04496, EC 2.1.1.100). Catalysed by protein-S-isoprenylcysteine O-methyltransferase: ZYRO0D12100g.
* Geranylgeranyl diphosphate => all-trans-Hexaprenyl diphosphate. Geranylgeranyl diphosphate + 2 Isopentenyl diphosphate <=> all-trans-Hexaprenyl diphosphate + 2 Diphosphate (R09246, EC 2.5.1.82). Catalysed by hexaprenyl diphosphate synthase: ZYRO0A04620g.

Compounds on the reference map, across all species:
Pyruvate; Acetyl-CoA; D-Glyceraldehyde 3-phosphate; Isopentenyl diphosphate; Dimethylallyl diphosphate; Acetoacetyl-CoA; Geranyl diphosphate; Geranylgeranyl diphosphate; (S)-3-Hydroxy-3-methylglutaryl-CoA; (R)-Mevalonate; trans,trans-Farnesyl diphosphate; (R)-5-Phosphomevalonate; (2E,6E)-Farnesol; (R)-5-Diphosphomevalonate; all-trans-Hexaprenyl diphosphate; cis-1,4-Polyisoprene; 2-trans,6-trans-Farnesal; all-trans-Nonaprenyl diphosphate; all-trans-Octaprenyl diphosphate; all-trans-Heptaprenyl diphosphate; all-trans-Pentaprenyl diphosphate; Protein C-terminal S-farnesyl-L-cysteine; di-trans,poly-cis-Undecaprenyl diphosphate; Protein C-terminal S-farnesyl-L-cysteine methyl ester; Phytyl diphosphate; ditrans,polycis-Polyprenyl diphosphate; Polyprenol; 2-C-Methyl-D-erythritol 4-phosphate; 4-(Cytidine 5'-diphospho)-2-C-methyl-D-erythritol; 2-Phospho-4-(cytidine 5'-diphospho)-2-C-methyl-D-erythritol; 1-Deoxy-D-xylulose 5-phosphate; 2-C-Methyl-D-erythritol 2,4-cyclodiphosphate; 1-Hydroxy-2-methyl-2-butenyl 4-diphosphate; Isoprene; 2-cis,6-trans-Farnesyl diphosphate; all-trans-Decaprenyl diphosphate; trans,octacis-Decaprenyl diphosphate; Farnesylcysteine; 2-cis,6-cis-Farnesyl diphosphate; tritrans,heptacis-Undecaprenyl diphosphate; trans,polycis-Polyprenyl diphosphate; S-Farnesyl protein; trans,trans-Farnesyl phosphate; Isopentenyl phosphate; (R)-Mevalonate 3-phosphate; (R)-Mevalonate 3,5-bisphosphate; trans-Anhydromevalonate 5-phosphate

Name of this pathway: Terpenoid backbone biosynthesis - Zygosaccharomyces rouxii
KEGG pathway zro00900
Class: Metabolism > Metabolism of terpenoids and polyketides

Terpenoids, also known as isoprenoids, are a large class of natural products consisting of isoprene (C5) units. There are two biosynthetic pathways, the mevalonate pathway and the non-mevalonate pathway or the MEP/DOXP pathway, for the terpenoid building blocks: isopentenyl diphosphate (IPP) and dimethylallyl diphosphate (DMAPP). The action of prenyltransferases then generates higher-order building blocks: geranyl diphosphate (GPP), farsenyl diphosphate (FPP), and geranylgeranyl diphosphate (GGPP), which are the precursors of monoterpenoids (C10), sesquiterpenoids (C15), and diterpenoids (C20), respectively. Condensation of these building blocks gives rise to the precursors of sterols (C30) and carotenoids (C40). The MEP/DOXP pathway is absent in higher animals and fungi, but in green plants the MEP/DOXP and mevalonate pathways co-exist in separate cellular compartments. The MEP/DOXP pathway, operating in the plastids, is responsible for the formation of essential oil monoterpenes and linalyl acetate, some sesquiterpenes, diterpenes, and carotenoids and phytol. The mevalonate pathway, operating in the cytosol, gives rise to triterpenes, sterols, and most sesquiterpenes.

Modules complete in this genome:
* C10-C20 isoprenoid biosynthesis, non-plant eukaryotes (M00367)
* C5 isoprenoid biosynthesis, mevalonate pathway (M00095)

Related pathways:
* Glycolysis / Gluconeogenesis; Steroid biosynthesis; Ubiquinone and other terpenoid-quinone biosynthesis; Cysteine and methionine metabolism; N-Glycan biosynthesis; Sesquiterpenoid and triterpenoid biosynthesis
